Carbohydrate-active enzymes of one genome, by CAZy family (locus or protein name [GenBank protein]).
Glycoside Hydrolases (GH) in 37 proteins; GlycosylTransferases (GT) in 50 proteins; Polysaccharide Lyases (PL) in 3 proteins; Carbohydrate Esterases (CE) in 4 proteins; Auxiliary Activitys (AA) in 3 proteins; Carbohydrate-Binding Modules (CBM) in 11 proteins

GH3 (2): C4K28_2003 [AZC94741.1]; C4K28_1378 [AZC94123.1]
GH13 (4): C4K28_2880 [AZC95608.1]; C4K28_2881 [AZC95609.1]; C4K28_2889 [AZC95617.1]; C4K28_5029 [AZC97734.1]
GH17 (1): C4K28_1749 [AZC94492.1]
GH17+GT2 (1): C4K28_1173 [AZC93920.1]
GH18 (1): C4K28_3359 [AZC96087.1]
GH18+CBM12 (1): C4K28_2088 [AZC94817.1]
GH19 (3): C4K28_1259 [AZC94006.1]; C4K28_1256 (fragment) [AZC94003.1]; C4K28_1541 [AZC94284.1]
GH23 (4): C4K28_2332 [AZC95060.1]; C4K28_1082 [AZC93829.1]; C4K28_4436 [AZC97150.1]; C4K28_1989 [AZC94727.1]
GH23+CBM50+CBM50 (1): C4K28_2768 [AZC95496.1]
GH39 (1): C4K28_5355 [AZC98052.1]
GH50 (1): C4K28_1312 [AZC94057.1]
GH68 (1): C4K28_5085 [AZC97789.1]
GH73 (1): C4K28_1646 [AZC94389.1]
GH77 (1): C4K28_2890 [AZC95618.1]
GH102 (1): C4K28_5823 [AZC98506.1]
GH103 (2): C4K28_5518 [AZC98211.1]; C4K28_5511 [AZC98204.1]
GH186 (2): C4K28_0417 [AZC93174.1]; C4K28_1122 [AZC93869.1]
GHnc (5): C4K28_0256 [AZC93015.1]; C4K28_3017 [AZC95745.1]; C4K28_3818 [AZC96543.1]; C4K28_1845 [AZC94584.1]; C4K28_5517 [AZC98210.1]
GT2 (10): C4K28_3058 [AZC95786.1]; C4K28_0479 [AZC93236.1]; C4K28_1039 [AZC93786.1]; C4K28_3007 [AZC95735.1]; C4K28_0418 [AZC93175.1]; C4K28_5351 [AZC98048.1]; C4K28_3006 [AZC95734.1]; C4K28_0185 [AZC92945.1]; C4K28_5001 [AZC97706.1]; C4K28_3037 [AZC95765.1]
GT2+GT2 (2): C4K28_1657 [AZC94400.1]; C4K28_1649 [AZC94392.1]
GT4 (16): C4K28_6225 [AZC98908.1]; C4K28_6221 [AZC98904.1]; C4K28_4876 [AZC97581.1]; C4K28_0521 [AZC93278.1]; C4K28_5356 [AZC98053.1]; C4K28_0510 [AZC93267.1]; C4K28_5357 [AZC98054.1]; C4K28_4467 (fragment) [AZC97181.1]; C4K28_4461 [AZC97175.1]; C4K28_3009 [AZC95737.1]; C4K28_0949 [AZC93696.1]; C4K28_6226 [AZC98909.1]; C4K28_5354 [AZC98051.1]; C4K28_6227 [AZC98910.1]; C4K28_6222 [AZC98905.1]; C4K28_0516 [AZC93273.1]
GT5 (1): C4K28_2892 [AZC95620.1]
GT9 (2): C4K28_0509 [AZC93266.1]; C4K28_0508 [AZC93265.1]
GT19 (1): C4K28_1196 [AZC93943.1]
GT28 (1): C4K28_5135 [AZC97839.1]
GT30 (1): C4K28_0534 [AZC93291.1]
GT35 (1): C4K28_0396 [AZC93153.1]
GT51 (4): C4K28_0679 [AZC93434.1]; C4K28_0448 [AZC93205.1]; C4K28_5885 [AZC98568.1]; C4K28_5312 [AZC98009.1]
GT73 (1): C4K28_5709 (fragment) [AZC98392.1]
GT83 (1): C4K28_3055 [AZC95783.1]
GT104 (1): C4K28_4413 [AZC97127.1]
GT119 (2): C4K28_5136 [AZC97840.1]; C4K28_5519 [AZC98212.1]
GT121 (2): C4K28_0523 [AZC93280.1]; C4K28_3008 [AZC95736.1]
GTnc (3): C4K28_0519 [AZC93276.1]; C4K28_3386 [AZC96114.1]; C4K28_1661 [AZC94404.1]
PL5 (1): C4K28_1033 [AZC93780.1]
PL7 (1): C4K28_5812 [AZC98495.1]
PLnc (1): C4K28_4462 [AZC97176.1]
CE4 (1): C4K28_4535 [AZC97249.1]
CE4+GH153 (1): C4K28_0184 [AZC92944.1]
CE9 (1): C4K28_1088 [AZC93835.1]
CE11 (1): C4K28_5129 [AZC97833.1]
AA10 (2): C4K28_3360 [AZC96088.1]; C4K28_2087 [AZC94816.1]
AA10+CBM73 (1): C4K28_5219 [AZC97922.1]
CBM48+GH13 (3): C4K28_2887 [AZC95615.1]; C4K28_2891 [AZC95619.1]; C4K28_2882 [AZC95610.1]
CBM50 (5): C4K28_0563 [AZC93320.1]; C4K28_1214 [AZC93961.1]; C4K28_2997 [AZC95725.1]; C4K28_0308 [AZC93067.1]; C4K28_0022 [AZC92788.1]

This is Pseudomonas chlororaphis subsp. piscium ChPhzTR44.